Protein homeostasis > ubiquitin-proteasome system > ubiquitin-fold protein deconjugation > SUMO deconjugation > protease (OTS)
Elaeis guineensis, MapMan bin assignment (PLAZA 5.0)

Identifier: 19.2.3.2.3
Parent bin: Protein homeostasis > ubiquitin-proteasome system > ubiquitin-fold protein deconjugation > SUMO deconjugation

Genes assigned to this bin (4):
p5.00_sc00036_p0151, p5.00_sc00004_p0433, p5.00_sc00008_p0230, p5.00_sc00063_p0049
